Organism: Marivivens LCG002, genome GCF_030264275.1 (Alphaproteobacteria); 1 of 27 orthologous groups of one pathway present.

- PilF, Type IV pilus assembly pilotin PilF, contains TPR repeats (COG3063): QQG91_RS14445 (WP_285770920.1, 449 aa)
Not found in this genome: EpsS (COG6003), FimT (COG4970), GspC (COG3031), GspD (COG1450), GspE (COG2804), GspF (COG1459), GspL (COG4972), GspM (COG3166), GspN (COG6001), GspO (COG1989), GspO (COG2165), GspS (COG6002), ComE (COG4796), PulJ (COG4795), PilO (COG3167), FimV (COG3170), PilA (COG4969), PilE (COG4968), PilJ (COG6004), PilT (COG2805), PilV (COG4967), PilW (COG4966), PilX (COG4726), PilY1 (COG3419), PilX2 (COG6006), PilY2 (COG6005)

Pathway or system: Type II secretion/Type IV pili.
